Organism: Sinorhizobium mexicanum. Proteins placed by automatic annotation (unreviewed entries).

Sub-pathway: XMP from IMP
Step 1 of 1: IMP dehydrogenase (EC 1.1.1.205). Genes: guaB (FKV68_04165, A0A859QTW5)
  IMP + NAD(+) + H2O = XMP + NADH + H(+) [RHEA:11708]

Pathway: XMP biosynthesis via de novo pathway (purine metabolism) in Sinorhizobium mexicanum.
